Organism: Sporosarcina luteola. Proteins placed by automatic annotation (unreviewed entries).

Sub-pathway: dUMP from dCTP (dUTP route)
Step 2 of 2: dUTP diphosphatase (EC 3.6.1.23). Genes: dut (SLU01_05620, A0A511Z484)
  dUTP + H2O = dUMP + diphosphate + H(+) [RHEA:10248]

Pathway: dUMP biosynthesis (pyrimidine metabolism) in Sporosarcina luteola.
